Organism: Rousettus aegyptiacus. Proteins placed by automatic annotation (unreviewed entries).

Other members. Genes: HJG63_015279 (A0A7J8BFW6), HJG63_015280 (A0A7J8BTF6), HJG63_014405 (A0A7J8C3D7), HJG63_020166 (A0A7J8CMM5), HJG63_015278 (A0A7J8DJD5), HJG63_015277 (A0A7J8IP90)

Pathway: protein sumoylation (protein modification) in Rousettus aegyptiacus.
